Organism: Trifolium pratense

Inferred computationally, by protein orthology, from the curated rice pathway; names of forms and residue numbers follow that pathway's proteins.

Steps (the source gives no order; links and order are inferred where one step's product is used by another):

Step 1. (1->4)-beta-D-glucan + UDP-xyl -> GXGG xyloglucan + UDP
Reaction: (1->4)-beta-D-glucan + UDP-Xyl -> GXGG xyloglucan + UDP
Takes place in: Golgi lumen
Where:
  UDP-Xyl = UDP-alpha-D-xylose(2-)
  GXGG xyloglucan = GXGG xylogulcan
Followed by: step 2

Step 2. UDP-xyl + GXGG xyloglucan -> XXXG xyloglucan + UDP
Reaction: 2 UDP-Xyl + GXGG xyloglucan -> XXXG xyloglucan + 2 H+ + 2 UDP
Takes place in: Golgi lumen
Enzyme or catalyst: Xyloglucan Xylosyl transferase, xyloglucan 6-xylosyltransferase activity (EC 2.4.2.39)
Where:
  XXXG xyloglucan = XXXG xylogulcan
  Xyloglucan Xylosyl transferase = any of Homologues of Xyloglucan Xylosyl transferase (LOC_Os02g49140), Homologues of Xyloglucan Xylosyl transferase (LOC_Os12g05380)
  Homologues of Xyloglucan Xylosyl transferase (LOC_Os02g49140) = any of Tp57577_TGAC_v2_gene24211, Tp57577_TGAC_v2_gene24248, Tp57577_TGAC_v2_gene9327, Tp57577_TGAC_v2_gene24267
  Homologues of Xyloglucan Xylosyl transferase (LOC_Os12g05380) = any of Tp57577_TGAC_v2_gene12282, LOC123883925
Followed by: step 3

Step 3. XXXG xyloglucan + UDP-Gal -> XXLG xyloglucan + UDP
Reaction: XXXG xyloglucan + UDP-Gal -> XXLG xyloglucan + UDP
Takes place in: Golgi lumen
Enzyme or catalyst: Homologues of Xyloglucan galactosyl transferase (LOC_Os03g05110), hexosyltransferase activity (EC 2.4.1)
Where:
  UDP-Gal = UDP-alpha-D-galactose(2-)
  XXLG xyloglucan = XXLG xylogulcan
  Homologues of Xyloglucan galactosyl transferase (LOC_Os03g05110) = any of LOC123902534, Tp57577_TGAC_v2_gene20076

Step 4. XLLG xyloglucan + GDP-fuc -> XLFG xyloglucan + GDP
Reaction: XLLG xyloglucan + GDP-Fuc -> XLFG xyloglucan + GDP + H+
Takes place in: Golgi lumen
Enzyme or catalyst: alpha-1,2-fucosyltransferase, 3-galactosyl-N-acetylglucosaminide 4-alpha-L-fucosyltransferase activity (EC 2.4.1.65)
Where:
  XLLG xyloglucan = XLLG xylogulcan
  GDP-Fuc = GDP-beta-L-fucose(2-)
  XLFG xyloglucan = XLFG xylogulcan
  alpha-1,2-fucosyltransferase = any of Homologues of alpha-1,2-fucosyltransferase (LOC_Os02g52640), Homologues of Xyloglucan galactosyl transferase (LOC_Os03g05110)
  Homologues of alpha-1,2-fucosyltransferase (LOC_Os02g52640) = any of Tp57577_TGAC_v2_gene39674, Tp57577_TGAC_v2_gene18984, Tp57577_TGAC_v2_gene19147, LOC123917084, Tp57577_TGAC_v2_gene3335, Tp57577_TGAC_v2_gene10280

Participating genes (14): LOC123883925, LOC123902534, LOC123917084, Tp57577_TGAC_v2_gene10280, Tp57577_TGAC_v2_gene12282, Tp57577_TGAC_v2_gene18984, Tp57577_TGAC_v2_gene19147, Tp57577_TGAC_v2_gene20076, Tp57577_TGAC_v2_gene24211, Tp57577_TGAC_v2_gene24248, Tp57577_TGAC_v2_gene24267, Tp57577_TGAC_v2_gene3335, Tp57577_TGAC_v2_gene39674, Tp57577_TGAC_v2_gene9327

These steps make up the pathway: Xyloglucan biosynthesis
Plant Reactome R-TPR-5655101; GO: xyloglucan biosynthetic process (GO:0009969)

Part of: Carbohydrate metabolism